Xylan degradation in Mycena sanguinolenta

Class: Glycan degradation. Proteins placed by automatic annotation (unreviewed entries).

Other members. Genes: MSAN_00600100 (A0A8H6ZAX9), MSAN_00049000 (A0A8H6ZC46), MSAN_00573400 (A0A8H7DGM2)
